(S)-3-hydroxy-3-methylglutaryl-CoA degradation in Lynx canadensis

Class: Metabolic intermediate metabolism. Proteins placed by automatic annotation (unreviewed entries).

Sub-pathway: acetoacetate from (S)-3-hydroxy-3-methylglutaryl-CoA
Step 1 of 1: hydroxymethylglutaryl-CoA lyase (EC 4.1.3.4). Genes: HMGCLL1 (A0A667GBZ5), HMGCL (A0A667H2X1)
  (3S)-3-hydroxy-3-methylglutaryl-CoA = acetoacetate + acetyl-CoA [RHEA:24404]
